Organism: Imhoffiella purpurea. Proteins placed by automatic annotation (unreviewed entries).

Sub-pathway: thiamine phosphate from 4-amino-2-methyl-5-diphosphomethylpyrimidine and 4-methyl-5-(2-phosphoethyl)-thiazole
Step 1 of 1: thiamine phosphate synthase (EC 2.5.1.3). Genes: thiE (D779_3259, W9VAA6)
  4-methyl-5-(2-phosphooxyethyl)-thiazole + 4-amino-2-methyl-5-(diphosphooxymethyl)pyrimidine + H(+) = thiamine phosphate + diphosphate [RHEA:22328]
  2-(2-carboxy-4-methylthiazol-5-yl)ethyl phosphate + 4-amino-2-methyl-5-(diphosphooxymethyl)pyrimidine + 2 H(+) = thiamine phosphate + CO2 + diphosphate [RHEA:47848]
  2-[(2R,5Z)-2-carboxy-4-methylthiazol-5(2H)-ylidene]ethyl phosphate + 4-amino-2-methyl-5-(diphosphooxymethyl)pyrimidine + 2 H(+) = thiamine phosphate + CO2 + diphosphate [RHEA:47844]

Sub-pathway: thiamine diphosphate from thiamine phosphate
Step 1 of 1: thiamine-phosphate kinase (EC 2.7.4.16). Genes: thiL (D779_1796, W9VBL1)
  thiamine phosphate + ATP = thiamine diphosphate + ADP [RHEA:15913]

Not placed at a step:
Member: phosphomethylpyrimidine synthase (EC 4.1.99.17). Genes: thiC (D779_0086, W9VCS5)
  5-amino-1-(5-phospho-beta-D-ribosyl)imidazole + S-adenosyl-L-methionine = 4-amino-2-methyl-5-(phosphooxymethyl)pyrimidine + CO + 5'-deoxyadenosine + formate + L-methionine + 3 H(+) [RHEA:24840]
Member: thiazole synthase (EC 2.8.1.10). Genes: thiG (D779_0834, W9VLV0)
  [ThiS sulfur-carrier protein]-C-terminal-Gly-aminoethanethioate + 2-iminoacetate + 1-deoxy-D-xylulose 5-phosphate = [ThiS sulfur-carrier protein]-C-terminal Gly-Gly + 2-[(2R,5Z)-2-carboxy-4-methylthiazol-5(2H)-ylidene]ethyl phosphate + 2 H2O + H(+) [RHEA:26297]
Other members. Genes: D779_3542 (W9VTD8), D779_3258 (W9VTZ1)

Pathway: thiamine diphosphate biosynthesis (cofactor biosynthesis) in Imhoffiella purpurea.
